Organism: Clostridium carboxidivorans P7. Proteins placed by automatic annotation (unreviewed entries).

Other members. Genes: CcarbDRAFT_3128 (C6PWG1)

Pathway: sucrose metabolism (glycan biosynthesis) in Clostridium carboxidivorans P7.
